L-isoleucine biosynthesis in Paraburkholderia polaris

Class: Amino-acid biosynthesis. Proteins placed by automatic annotation (unreviewed entries).

Sub-pathway: 2-oxobutanoate from L-threonine
Step 1 of 1: threonine ammonia-lyase (EC 4.3.1.19). Genes: ilvA (HHL24_04885, A0A848I720), ilvA (HHL24_36980, A0A848IQE8)
  L-threonine = 2-oxobutanoate + NH4(+) [RHEA:22108]

Sub-pathway: L-isoleucine from 2-oxobutanoate
Step 1 of 4: acetolactate synthase (EC 2.2.1.6). Genes: ilvN (HHL24_31655, A0A848INF5), ilvB (HHL24_33290, A0A848INV3), HHL24_31650 (A0A848IRE1), ilvB (HHL24_41420, A0A848IZF5)
  2 pyruvate + H(+) = (2S)-2-acetolactate + CO2 [RHEA:25249]
Step 2 of 4: ketol-acid reductoisomerase (NADP(+)) (EC 1.1.1.86); ketol-acid reductoisomerase [NAD(P)(+)] (EC 1.1.1.383). Genes: ilvC (HHL24_31660, A0A848ITQ9)
  (2R)-2,3-dihydroxy-3-methylbutanoate + NADP(+) = (2S)-2-acetolactate + NADPH + H(+) [RHEA:22068]
  (2R,3R)-2,3-dihydroxy-3-methylpentanoate + NADP(+) = (S)-2-ethyl-2-hydroxy-3-oxobutanoate + NADPH + H(+) [RHEA:13493]
Step 3 of 4: dihydroxy-acid dehydratase (EC 4.2.1.9). Genes: ilvD (HHL24_00340, A0A848I8H7)
  (2R)-2,3-dihydroxy-3-methylbutanoate = 3-methyl-2-oxobutanoate + H2O [RHEA:24809]
  (2R,3R)-2,3-dihydroxy-3-methylpentanoate = (S)-3-methyl-2-oxopentanoate + H2O [RHEA:27694]
Step 3 of 4: dihydroxy-acid dehydratase (EC 4.2.1.9). Genes: ilvD (HHL24_25165, A0A848IFP8)
  (2R,3R)-2,3-dihydroxy-3-methylpentanoate = (S)-3-methyl-2-oxopentanoate + H2O [RHEA:27694]
  (2R)-2,3-dihydroxy-3-methylbutanoate = 3-methyl-2-oxobutanoate + H2O [RHEA:24809]
Step 4 of 4: branched-chain-amino-acid transaminase (EC 2.6.1.42). Genes: ilvE (HHL24_09215, A0A848I9Q0)
  L-leucine + 2-oxoglutarate = 4-methyl-2-oxopentanoate + L-glutamate [RHEA:18321]
  L-valine + 2-oxoglutarate = 3-methyl-2-oxobutanoate + L-glutamate [RHEA:24813]
  L-isoleucine + 2-oxoglutarate = (S)-3-methyl-2-oxopentanoate + L-glutamate [RHEA:24801]
